FoF1-type ATP synthase in Caenibius tardaugens NBRC 16725

Genome GCF_003860345.1 (Alphaproteobacteria); 8 of 12 orthologous groups present.

- AtpA, FoF1-type ATP synthase, alpha subunit (COG0056; EC 7.1.2.2): EGO55_RS00455 (WP_021689011.1, 509 aa)
  ATP + H2O + 4 H(+)(in) = ADP + phosphate + 5 H(+)(out)
- AtpD, FoF1-type ATP synthase, beta subunit (COG0055; EC 7.1.2.2): EGO55_RS00465 (WP_021689013.1, 485 aa)
  ATP + H2O + 4 H(+)(in) = ADP + phosphate + 5 H(+)(out)
- AtpG, FoF1-type ATP synthase, gamma subunit (COG0224; EC 7.1.2.2): EGO55_RS00460 (WP_021689012.1, 292 aa)
  ATP + H2O + 4 H(+)(in) = ADP + phosphate + 5 H(+)(out)
- AtpH, FoF1-type ATP synthase, delta subunit (COG0712; EC 7.1.2.2): EGO55_RS00450 (WP_021689010.1, 184 aa)
  ATP + H2O + 4 H(+)(in) = ADP + phosphate + 5 H(+)(out)
- AtpC, FoF1-type ATP synthase, epsilon subunit (COG0355; EC 7.1.2.2): EGO55_RS00470 (WP_021689014.1, 85 aa)
  ATP + H2O + 4 H(+)(in) = ADP + phosphate + 5 H(+)(out)
- AtpB, FoF1-type ATP synthase, membrane subunit a (COG0356; EC 7.1.2.2): EGO55_RS01475 (WP_040715084.1, 254 aa)
  ATP + H2O + 4 H(+)(in) = ADP + phosphate + 5 H(+)(out)
- AtpF, FoF1-type ATP synthase, membrane subunit b or b' (COG0711; EC 7.1.2.2): EGO55_RS01460 (WP_021689209.1, 194 aa), EGO55_RS01465 (WP_021689210.1, 164 aa)
  ATP + H2O + 4 H(+)(in) = ADP + phosphate + 5 H(+)(out)
- AtpZ, FoF1-type ATP synthase AtpZ/Atp1/AtpQ subunit, putative Ca2+/Mg2+ transporter (COG5336; EC 7.1.2.2): EGO55_RS01480 (WP_021689213.1, 105 aa)
  ATP + H2O + 4 H(+)(in) = ADP + phosphate + 5 H(+)(out)
Not found in this genome: AtpE (COG0636), AtpI (COG3312), Atp1 (COG5756), AtpR (COG5757)
